Glycerophospholipid metabolism in Corynebacterium anserum

Class: Membrane lipid metabolism. Proteins placed by automatic annotation (unreviewed entries).

Member: glycerol-3-phosphate dehydrogenase [NAD(P)(+)] (EC 1.1.1.94); glycerol-3-phosphate dehydrogenase (NAD(+)) (EC 1.1.1.8). Genes: gpsA (GP473_05640, A0A7G7YNZ0)
  sn-glycerol 3-phosphate + NAD(+) = dihydroxyacetone phosphate + NADH + H(+) [RHEA:11092]
  sn-glycerol 3-phosphate + NADP(+) = dihydroxyacetone phosphate + NADPH + H(+) [RHEA:11096]
